A KEGG organism pathway
Organism: Thiothrix litoralis (Prokaryotes > Bacteria > other Gammaproteobacteria > Thiothrix)
Genes are placed on KEGG's reference pathway by orthology. The organism may not use every step.

Reaction sequence 1:
1. Pyruvate => (S)-2-Acetolactate. (S)-2-Acetolactate + CO2 <=> 2 Pyruvate (R00226, EC 2.2.1.6). Catalysed by acetolactate synthase I/II/III large subunit: ilvB (J9253_03975), J9253_10865; acetolactate synthase I/III small subunit: ilvN (J9253_03980).
2. (S)-2-Acetolactate <=> 3-Hydroxy-3-methyl-2-oxobutanoic acid (R05071, EC 1.1.1.86). Catalysed by ketol-acid reductoisomerase: ilvC (J9253_03985).
3. 3-Hydroxy-3-methyl-2-oxobutanoic acid <=> (R)-2,3-Dihydroxy-3-methylbutanoate. (R)-2,3-Dihydroxy-3-methylbutanoate + NADP+ <=> 3-Hydroxy-3-methyl-2-oxobutanoic acid + NADPH + H+ (R04440, EC 1.1.1.86). Catalysed by ketol-acid reductoisomerase: ilvC.
* Alternative to steps 2-3: (S)-2-Acetolactate => (R)-2,3-Dihydroxy-3-methylbutanoate. (R)-2,3-Dihydroxy-3-methylbutanoate + NADP+ <=> (S)-2-Acetolactate + NADPH + H+ (R04439, EC 1.1.1.86). Catalysed by ketol-acid reductoisomerase: ilvC.
4. (R)-2,3-Dihydroxy-3-methylbutanoate => 3-Methyl-2-oxobutanoic acid. (R)-2,3-Dihydroxy-3-methylbutanoate <=> 3-Methyl-2-oxobutanoic acid + H2O (R04441, EC 4.2.1.9). Catalysed by dihydroxy-acid dehydratase: ilvD (J9253_15105).
5. 3-Methyl-2-oxobutanoic acid => L-Valine. L-Valine + 2-Oxoglutarate <=> 3-Methyl-2-oxobutanoic acid + L-Glutamate (R01214, EC 2.6.1.42). Catalysed by branched-chain amino acid aminotransferase: J9253_14730.
6. New starting compound: 2-Oxobutanoate => (S)-2-Aceto-2-hydroxybutanoate. Pyruvate + 2-Oxobutanoate <=> (S)-2-Aceto-2-hydroxybutanoate + CO2 (R08648, EC 2.2.1.6). Catalysed by acetolactate synthase I/II/III large subunit: ilvB, J9253_10865; acetolactate synthase I/III small subunit: ilvN.
7. (S)-2-Aceto-2-hydroxybutanoate <=> (R)-3-Hydroxy-3-methyl-2-oxopentanoate (R05069, EC 1.1.1.86). Catalysed by ketol-acid reductoisomerase: ilvC.
8. (R)-3-Hydroxy-3-methyl-2-oxopentanoate <=> (R)-2,3-Dihydroxy-3-methylpentanoate. (R)-2,3-Dihydroxy-3-methylpentanoate + NADP+ <=> (R)-3-Hydroxy-3-methyl-2-oxopentanoate + NADPH + H+ (R05068, EC 1.1.1.86). Catalysed by ketol-acid reductoisomerase: ilvC.
9. (R)-2,3-Dihydroxy-3-methylpentanoate => (S)-3-Methyl-2-oxopentanoic acid. (R)-2,3-Dihydroxy-3-methylpentanoate <=> (S)-3-Methyl-2-oxopentanoic acid + H2O (R05070, EC 4.2.1.9). Catalysed by dihydroxy-acid dehydratase: ilvD.
10. (S)-3-Methyl-2-oxopentanoic acid => L-Isoleucine. L-Isoleucine + 2-Oxoglutarate <=> (S)-3-Methyl-2-oxopentanoic acid + L-Glutamate (R02199, EC 2.6.1.42). Catalysed by branched-chain amino acid aminotransferase: J9253_14730.

Reaction sequence 2:
1. 3-Methyl-2-oxobutanoic acid + Acetyl-CoA => alpha-Isopropylmalate. alpha-Isopropylmalate + CoA <=> Acetyl-CoA + 3-Methyl-2-oxobutanoic acid + H2O (R01213, EC 2.3.3.13). Catalysed by 2-isopropylmalate synthase: J9253_08720, leuA (J9253_18335).
2. alpha-Isopropylmalate <=> (2R,3S)-3-Isopropylmalate. alpha-Isopropylmalate <=> 2-Isopropylmaleate + H2O (R03968, EC 4.2.1.33). Catalysed by 3-isopropylmalate/(R)-2-methylmalate dehydratase large subunit: leuC (J9253_11860); 3-isopropylmalate/(R)-2-methylmalate dehydratase small subunit: leuD (J9253_11850). Then: (2R,3S)-3-Isopropylmalate <=> 2-Isopropylmaleate + H2O (R04001, EC 4.2.1.33). Catalysed by 3-isopropylmalate/(R)-2-methylmalate dehydratase large subunit: leuC; 3-isopropylmalate/(R)-2-methylmalate dehydratase small subunit: leuD.
3. (2R,3S)-3-Isopropylmalate => 4-Methyl-2-oxopentanoate. (2R,3S)-3-Isopropylmalate + NAD+ <=> (2S)-2-Isopropyl-3-oxosuccinate + NADH + H+ (R04426, EC 1.1.1.85). Catalysed by 3-isopropylmalate dehydrogenase: leuB (J9253_11845). Then: 4-Methyl-2-oxopentanoate + CO2 <=> (2S)-2-Isopropyl-3-oxosuccinate (R01652). Non-enzymatic.

Reaction sequence 3 (genes listed for only part of it):
1. Pyruvate => (R)-2-Methylmalate. Reaction R07399. No gene is listed for this step.
2. (R)-2-Methylmalate => 2-Methylmaleate. (R)-2-Methylmalate <=> 2-Methylmaleate + H2O (R03896, EC 4.2.1.35). Catalysed by 3-isopropylmalate/(R)-2-methylmalate dehydratase large subunit: leuC; 3-isopropylmalate/(R)-2-methylmalate dehydratase small subunit: leuD.
3. 2-Methylmaleate => D-erythro-3-Methylmalate. 2-Methylmaleate + H2O <=> D-erythro-3-Methylmalate (R03898, EC 4.2.1.35). Catalysed by 3-isopropylmalate/(R)-2-methylmalate dehydratase large subunit: leuC; 3-isopropylmalate/(R)-2-methylmalate dehydratase small subunit: leuD.
4. D-erythro-3-Methylmalate => 2-Oxobutanoate. 2-Oxobutanoate + CO2 + NADH + H+ <=> D-erythro-3-Methylmalate + NAD+ (R00994, EC 1.1.1.85). Catalysed by 3-isopropylmalate dehydrogenase: leuB.

Further reactions:
* L-Threonine => 2-Oxobutanoate. L-Threonine <=> 2-Oxobutanoate + Ammonia (R00996, EC 4.3.1.19). Catalysed by threonine dehydratase: J9253_15760, ilvA (J9253_19385).
* L-Leucine <=> 4-Methyl-2-oxopentanoate. L-Leucine + 2-Oxoglutarate <=> 4-Methyl-2-oxopentanoate + L-Glutamate (R01090, EC 2.6.1.42). Catalysed by branched-chain amino acid aminotransferase: J9253_14730.

Compounds on the reference map, across all species:
Pyruvate; Acetyl-CoA; 2-Oxobutanoate; L-Leucine; 3-Methyl-2-oxobutanoic acid; L-Valine; L-Threonine; 4-Methyl-2-oxopentanoate; L-Isoleucine; (S)-3-Methyl-2-oxopentanoic acid; 2-Methylmaleate; alpha-Isopropylmalate; (R)-2-Methylmalate; 2-Isopropylmaleate; 3-Hydroxy-3-methyl-2-oxobutanoic acid; (2S)-2-Isopropyl-3-oxosuccinate; (R)-2,3-Dihydroxy-3-methylbutanoate; (2R,3S)-3-Isopropylmalate; (S)-2-Aceto-2-hydroxybutanoate; (R)-2,3-Dihydroxy-3-methylpentanoate; (S)-2-Acetolactate; D-erythro-3-Methylmalate; (R)-3-Hydroxy-3-methyl-2-oxopentanoate

This pathway is Valine, leucine and isoleucine biosynthesis - Thiothrix litoralis.
KEGG pathway tlo00290
Class: Metabolism > Amino acid metabolism

Modules complete in this genome:
* Valine/isoleucine biosynthesis, pyruvate => valine / 2-oxobutanoate => isoleucine (M00019)
* Isoleucine biosynthesis, threonine => 2-oxobutanoate => isoleucine (M00570)
* Leucine biosynthesis, 2-oxoisovalerate => 2-oxoisocaproate (M00432)

Related pathways:
* Glycine, serine and threonine metabolism; Valine, leucine and isoleucine degradation; Pyruvate metabolism
